A KEGG organism pathway
Organism: Aythya fuligula (tufted duck) (Eukaryotes > Animals > Birds > Anseriformes)
Genes are placed on KEGG's reference pathway by orthology. The organism may not use every step.

Genes
SSBP1 (116494348): single-stranded DNA-binding protein, mitochondrial [K03111]
PMS2 (116495455): mismatch repair endonuclease PMS2 [K10858]
MLH1 (116486530): DNA mismatch repair protein Mlh1 [K08734]
MSH6 (116487976): DNA mismatch repair protein Msh6 [K08737]
MSH2 (116487116): DNA mismatch repair protein Msh2 [K08735]
MSH3 (116500842): DNA mismatch repair protein Msh3 [K08736]
MLH3 (116489335): DNA mismatch repair protein Mlh3 isoform X1 [K08739]
RFC1 (116489182): replication factor C subunit 1 isoform X1 [K10754]
RFC2 (116497439): replication factor C subunit 2 [K10755]
RFC4 (116492765): replication factor C subunit 4 [K10755]
RFC3 (116501913): replication factor C subunit 3 [K10756]
116495991: replication factor C subunit 5 [K10756]
RFC5 (116496095): replication factor C subunit 5 [K10756]
PCNA (116499467): proliferating cell nuclear antigen [K04802]
EXO1 (116487823): exonuclease 1 [K10746; EC 3.1.-.-]
RPA1 (116497246): replication protein A 70 kDa DNA-binding subunit isoform X1 [K07466]
RPA2 (116498139): replication protein A 32 kDa subunit [K10739]
RPA3 (116486009): replication protein A 14 kDa subunit [K10740]
POLD3 (116502065): DNA polymerase delta subunit 3 [K03504]
LIG1 (116500170): DNA ligase 1 [K10747; EC 6.5.1.1, 6.5.1.6, 6.5.1.7]

Name of this pathway: Mismatch repair - Aythya fuligula (tufted duck)
KEGG pathway aful03430
Class: Genetic Information Processing > Replication and repair

DNA mismatch repair (MMR) is a highly conserved biological pathway that plays a key role in maintaining genomic stability. MMR corrects DNA mismatches generated during DNA replication, thereby preventing mutations from becoming permanent in dividing cells. MMR also suppresses homologous recombination and was recently shown to play a role in DNA damage signaling. Defects in MMR are associated with genome-wide instability, predisposition to certain types of cancer including HNPCC, resistance to certain chemotherapeutic agents, and abnormalities in meiosis and sterility in mammalian systems. The Escherichia coli MMR pathway has been extensively studied and is well characterized. In E. coli, the mismatch-activated MutS-MutL-ATP complex licenses MutH to incise the nearest unmethylated GATC sequence. UvrD and an exonuclease generate a gap. This gap is filled by pol III and DNA ligase. The GATC sites are then methylated by Dam. Several human MMR proteins have been identified based on their homology to E. coli MMR proteins. These include human homologs of MutS and MutL. Although E. coli MutS and MutL proteins are homodimers, human MutS and MutL homologs are heterodimers. The role of hemimethylated dGATC sites as a signal for strand discrimination is not conserved from E. coli to human. Human MMR is presumed to be nick-directed in vivo, and is thought to discriminate daughter and template strands using a strand-specific nick.
